Phospholipid metabolism in Egicoccus halophilus

Class: Lipid metabolism. Proteins placed by automatic annotation (unreviewed entries).

Other members. Genes: pgsA (GCM10011354_11330, A0A8J3A6Y8), pgsA (GCM10011354_19850, A0A8J3AAI1)
